Regulon: Tp6g37320 targets
Species: Thellungiella parvula
Database: PlantRegMap
Method: promoter motif matches that lie in conserved elements or pass the FunTFBS conservation filter

Targets with a functional binding site (FunTFBS) (235):
Tp4g26490, Tp1g29620, Tp1g06330, Tp2g15600, Tp5g00520, Tp5g26530, Tp7g15960, Tp5g35530, Tp5g06300, Tp2g00710, Tp1g02210, Tp5g09300, Tp5g06720, Tp7g28010, Tp3g17900, Tp5g25890, Tp4g29690, Tp5g00210, Tp7g22840, Tp1g17360, Tp6g36500, Tp1g41820, Tp1g38230, Tp1g35240, Tp2g27800,
Tp1g09400, Tp2g14920, Tp6g15120, Tp2g04130, Tp2g16080, Tp5g22700, Tp5g05880, Tp3g33030, Tp3g06670, Tp3g06080, Tp6g21080, Tp3g01740, Tp6g29560, Tp7g35660, Tp7g03050, Tp3g09420, Tp3g06250, Tp4g00880, Tp3g16610, Tp2g27730, Tp1g06280, Tp4g21520, Tp7g03590, Tp1g14940, Tp1g03240,
Tp4g24890, Tp3g15800, Tp5g24430, Tp3g16870, Tp5g28210, Tp7g32060, Tp6g31270, Tp5g28630, Tp6g15000, Tp1g41610, Tp2g21070, Tp2g13840, Tp1g16870, Tp4g14550, Tp6g25550, Tp7g24700, Tp5g28050, Tp4g18530, Tp7g19990, Tp4g13390, Tp1g37160, Tp3g08080, Tp4g15910, Tp3g04580, Tp6g28900,
Tp4g29260, Tp2g19060, Tp3g29350, Tp2g01220, Tp1g03150, Tp4g13690, Tp4g19570, Tp6g38100, Tp3g16750, Tp2g22750, Tp1g26120, Tp7g22990, Tp1g12830, Tp2g15520, Tp4g21080, Tp4g19020, Tp7g32200, Tp1g41830, Tp2g13790, Tp6g39260, Tp1g40290, Tp2g26090, Tp5g25750, Tp1g09540, Tp4g22090,
Tp5g26480, Tp3g05740, Tp5g09290, Tp4g01300, Tp6g23180, Tp4g02790, Tp3g31970, Tp6g15570, Tp5g12980, Tp2g16520, Tp2g12930, Tp2g03440, Tp2g13850, Tp5g29860, Tp6g34540, Tp1g14430, Tp1g30370, Tp1g40910, Tp2g22740, Tp6g17690, Tp1g14950, Tp4g28310, Tp2g16090, Tp3g20660, Tp3g07170,
Tp2g26710, Tp5g22090, Tp2g27740, Tp5g27060, Tp7g34860, Tp6g12990, Tp1g25130, Tp7g15320, Tp3g07740, Tp3g05110, Tp5g02890, Tp4g00470, Tp4g02390, Tp4g15960, Tp2g27340, Tp7g31360, Tp7g23200, Tp1g38150, Tp2g29990, Tp1g22670, Tp1g04410, Tp2g30590, Tp4g13680, Tp4g18420, Tp2g14010,
Tp5g12720, Tp4g21580, Tp5g02940, Tp1g20260, Tp6g29230, Tp4g01040, Tp3g05140, Tp6g38110, Tp4g04240, Tp2g04470, Tp2g27220, Tp6g32710, Tp6g38180, Tp5g12990, Tp5g18490, Tp1g36410, Tp2g21060, Tp4g27880, Tp1g21370, Tp1g15930, Tp1g11870, Tp1g10480, Tp6g17380, Tp3g13720, Tp1g10490,
Tp4g27290, Tp4g02380, Tp7g16270, Tp3g33690, Tp2g02510, Tp1g36930, Tp4g21150, Tp2g15510, Tp6g36270, Tp6g29770, Tp5g24440, Tp3g14840, Tp3g06680, Tp3g32810, Tp1g02720, Tp6g25350, Tp3g28570, Tp7g34770, Tp5g26860, Tp2g12370, Tp7g37460, Tp4g02120, Tp3g09380, Tp5g11730, Tp2g11190,
Tp3g05210, Tp3g32340, Tp6g20780, Tp1g27040, Tp6g18890, Tp6g29800, Tp5g34620, Tp3g16280, Tp3g05200, Tp6g34990, Tp2g18250, Tp3g02850, Tp2g16340, Tp7g13060, Tp3g33680, Tp7g37450, Tp1g40300, Tp6g28500, Tp6g22570, Tp7g16360, Tp7g14360, Tp6g17700, Tp1g00950, Tp6g13280, Tp3g06180,
Tp2g24590, Tp6g30630, Tp2g27210, Tp1g02090, Tp2g17740, Tp6g30170, Tp5g28360, Tp6g39390, Tp1g15980, Tp1g40050

Targets with a motif in a conserved element (618):
Tp5g28350, Tp1g28610, Tp1g22180, Tp5g11810, Tp1g21340, Tp1g15220, Tp5g30360, Tp7g29810, Tp2g01770, Tp2g26630, Tp2g24160, Tp1g27900, Tp3g33050, Tp7g16870, Tp7g26820, Tp1g00380, Tp7g26920, Tp6g22580, Tp6g24420, Tp2g20820, Tp3g01860, Tp3g15210, Tp4g23870, Tp4g01140, Tp4g27890,
Tp6g27450, Tp6g20690, Tp1g27200, Tp7g02760, Tp7g16760, Tp6g03800, Tp7g29030, Tp3g06570, Tp4g23710, Tp3g01100, Tp5g27580, Tp4g15380, Tp7g25960, Tp7g18310, Tp1g15840, Tp1g16610, Tp6g07420, Tp3g30410, Tp5g30370, Tp3g15510, Tp2g18440, Tp4g29840, Tp1g33080, Tp2g14990, Tp3g11900,
Tp3g32900, Tp6g01280, Tp7g12720, Tp7g16350, Tp7g18600, Tp7g37520, Tp1g08320, Tp6g09920, Tp6g08590, Tp2g29080, Tp1g04850, Tp1g28240, Tp6g21800, Tp4g20370, Tp4g01070, Tp2g08900, Tp2g29450, Tp7g16990, Tp3g05770, Tp6g11860, Tp5g08470, Tp4g27350, Tp3g06480, Tp3g20780, Tp2g11980,
Tp1g41460, Tp5g24270, Tp6g39980, Tp6g17610, Tp6g29850, Tp1g04660, Tp2g03890, Tp3g17280, Tp3g09800, Tp4g27750, Tp7g23580, Tp7g31240, Tp2g12770, Tp6g31500, Tp6g18910, Tp3g06510, Tp1g10720, Tp5g32890, Tp4g19070, Tp4g23840, Tp7g18490, Tp1g09930, Tp6g21420, Tp3g06500, Tp6g25620,
Tp6g01950, Tp2g14060, Tp1g22360, Tp6g03980, Tp1g01710, Tp4g17910, Tp6g14780, Tp5g07070, Tp4g00360, Tp3g05420, Tp1g37360, Tp5g22470, Tp6g25760, Tp3g09120, Tp7g35430, Tp1g28360, Tp6g23450, Tp4g14320, Tp2g30400, Tp1g09240, Tp3g15220, Tp2g26610, Tp5g25950, Tp6g17520, Tp2g29040,
Tp4g08680, Tp3g18560, Tp5g13880, Tp7g16790, Tp5g33060, Tp6g06370, Tp5g24460, Tp1g01660, Tp7g32480, Tp5g07410, Tp6g30690, Tp7g31350, Tp1g34140, Tp1g14370, Tp7g28910, Tp6g21120, Tp2g26210, Tp3g33060, Tp7g16750, Tp3g04560, Tp2g16370, Tp2g10550, Tp6g22800, Tp3g16430, Tp2g27020,
Tp7g26420, Tp7g01920, Tp7g13080, Tp1g17520, Tp1g22950, Tp3g07300, Tp5g30260, Tp7g19210, Tp6g16330, Tp1g09420, Tp5g03690, Tp3g18700, Tp2g04570, Tp3g19070, Tp7g01070, Tp5g33660, Tp6g10940, Tp1g38810, Tp6g32290, Tp3g22890, Tp2g00310, Tp1g16020, Tp5g16230, Tp5g00360, Tp6g13390,
Tp5g01810, Tp3g17560, Tp6g39700, Tp3g31410, Tp2g13590, Tp6g04040, Tp7g30360, Tp1g18590, Tp4g12540, Tp5g30030, Tp1g30310, Tp6g28650, Tp5g10770, Tp6g26960, Tp6g20650, Tp7g33770, Tp5g29040, Tp6g39120, Tp5g30760, Tp6g24920, Tp1g15610, Tp2g09050, Tp6g25610, Tp5g35980, Tp3g03920,
Tp7g17840, Tp5g28620, Tp2g19390, Tp2g09020, Tp5g08530, Tp4g18370, Tp1g37350, Tp1g14700, Tp6g32460, Tp7g19300, Tp7g26010, Tp7g19840, Tp6g29780, Tp6g14600, Tp3g05780, Tp5g10440, Tp1g00020, Tp7g00170, Tp1g12390, Tp2g02850, Tp7g27230, Tp7g30020, Tp6g29970, Tp6g13380, Tp4g00940,
Tp1g00170, Tp5g03600, Tp5g05270, Tp4g11380, Tp3g23020, Tp2g04840, Tp1g07390, Tp7g26730, Tp6g15780, Tp2g00580, Tp7g36700, Tp4g27070, Tp5g12900, Tp7g34800, Tp1g02960, Tp5g24120, Tp6g03820, Tp3g10730, Tp2g12590, Tp4g20660, Tp5g27770, Tp5g02130, Tp1g13220, Tp3g08500, Tp7g26860,
Tp7g34320, Tp7g14220, Tp2g26640, Tp4g22480, Tp2g09610, Tp7g36880, Tp4g12880, Tp3g08250, Tp1g26160, Tp3g34110, Tp4g29780, Tp4g13800, Tp7g16800, Tp3g33550, Tp5g29140, Tp7g28600, Tp2g14490, Tp1g29670, Tp3g22710, Tp2g08480, Tp6g19010, Tp2g22840, Tp4g27760, Tp2g05000, Tp3g06320,
Tp1g38390, Tp5g08790, Tp5g08550, Tp5g28290, Tp2g30220, Tp7g29070, Tp5g08870, Tp6g20100, Tp1g41130, Tp1g12650, Tp6g07560, Tp6g16000, Tp2g12120, Tp6g19900, Tp4g21370, Tp3g20090, Tp7g27630, Tp1g06980, Tp6g01890, Tp1g12060, Tp2g26590, Tp2g12400, Tp5g00090, Tp5g23540, Tp1g24780,
Tp3g03220, Tp2g30740, Tp3g06490, Tp7g28080, Tp6g32450, Tp3g02440, Tp2g16530, Tp7g13210, Tp3g11030, Tp1g22150, Tp7g30460, Tp1g05460, Tp5g28820, Tp1g02570, Tp3g14450, Tp2g27260, Tp5g30450, Tp2g17910, Tp1g36520, Tp2g03490, Tp5g06060, Tp2g04620, Tp3g17070, Tp7g30480, Tp1g11070,
Tp5g29430, Tp5g08290, Tp6g37940, Tp1g00790, Tp5g24840, Tp6g02670, Tp7g17900, Tp5g22500, Tp7g21030, Tp5g06100, Tp7g19660, Tp1g14180, Tp1g13050, Tp5g34500, Tp2g28370, Tp7g17830, Tp2g06360, Tp5g14720, Tp6g25120, Tp2g22450, Tp3g02610, Tp6g02820, Tp5g22580, Tp7g17890, Tp7g19940,
Tp3g33410, Tp6g25780, Tp2g22510, Tp6g23050, Tp2g13400, Tp1g16900, Tp5g29490, Tp3g08490, Tp6g05090, Tp1g30470, Tp2g19140, Tp5g06990, Tp1g07000, Tp2g06370, Tp7g22400, Tp4g17990, Tp3g21420, Tp7g30420, Tp3g18430, Tp5g22810, Tp2g06030, Tp2g26950, Tp6g41020, Tp6g16490, Tp1g27890,
Tp2g00660, Tp4g24850, Tp1g28210, Tp1g00580, Tp1g09080, Tp4g17580, Tp7g19590, Tp3g31820, Tp2g10670, Tp1g37890, Tp4g18970, Tp6g37320, Tp6g20700, Tp7g23800, Tp1g05450, Tp5g24190, Tp4g21490, Tp1g14100, Tp6g13670, Tp3g10570, Tp6g03350, Tp3g31400, Tp6g30460, Tp2g00280, Tp1g34700,
Tp7g26000, Tp1g38910, Tp2g24350, Tp6g31970, Tp7g01060, Tp1g21240, Tp1g37550, Tp3g17890, Tp2g29150, Tp6g37170, Tp3g13880, Tp6g40460, Tp7g04010, Tp2g18070, Tp1g41840, Tp5g04150, Tp6g26820, Tp2g20970, Tp7g21760, Tp1g07480, Tp6g34430, Tp2g13910, Tp3g20440, Tp6g34700, Tp5g25200,
Tp5g10450, Tp4g22380, Tp1g12580, Tp3g33600, Tp2g24430, Tp2g09280, Tp2g29130, Tp6g30370, Tp3g28470, Tp6g24430, Tp4g00490, Tp3g08840, Tp1g38370, Tp2g12680, Tp7g17750, Tp2g22060, Tp6g23010, Tp3g33340, Tp7g25060, Tp3g09180, Tp3g09200, Tp3g11240, Tp4g27680, Tp6g01270, Tp3g16620,
Tp5g35420, Tp5g22210, Tp6g20170, Tp6g40080, Tp6g38320, Tp1g06340, Tp3g10720, Tp6g38950, Tp4g05180, Tp6g24040, Tp7g18480, Tp7g22450, Tp2g26980, Tp6g25840, Tp7g20380, Tp3g06840, Tp1g01090, Tp3g00700, Tp1g37290, Tp7g23050, Tp7g29040, Tp1g02560, Tp6g34370, Tp1g01580, Tp2g12480,
Tp6g21410, Tp7g06570, Tp3g07710, Tp6g15870, Tp2g02780, Tp1g12770, Tp5g26380, Tp3g10740, Tp1g04610, Tp5g26970, Tp6g19910, Tp2g27350, Tp3g20510, Tp7g26310, Tp3g20800, Tp7g21590, Tp6g21150, Tp2g30620, Tp6g40490, Tp5g00030, Tp7g31250, Tp7g15630, Tp3g03970, Tp5g26500, Tp4g24410,
Tp1g01250, Tp3g02720, Tp1g00180, Tp1g17140, Tp5g01290, Tp5g02850, Tp5g11490, Tp1g34440, Tp7g18640, Tp6g34600, Tp7g28740, Tp6g27770, Tp4g21050, Tp4g00780, Tp6g33210, Tp3g03710, Tp6g34780, Tp7g26840, Tp4g27950, Tp6g40620, Tp2g29340, Tp4g23970, Tp7g01150, Tp5g05690, Tp5g05500,
Tp3g33890, Tp2g12980, Tp1g12050, Tp5g28940, Tp5g23850, Tp6g21960, Tp1g20340, Tp2g21200, Tp4g18450, Tp3g22970, Tp1g05370, Tp6g04140, Tp7g21920, Tp5g30510, Tp3g24630, Tp7g26830, Tp2g20900, Tp5g12670, Tp7g31950, Tp2g02690, Tp3g05330, Tp6g25750, Tp1g24930, Tp7g03540, Tp2g15960,
Tp3g17910, Tp5g06080, Tp7g21540, Tp4g12640, Tp5g32250, Tp5g14120, Tp6g41230, Tp4g02970, Tp6g19890, Tp2g23210, Tp7g30520, Tp7g32910, Tp1g21660, Tp4g26070, Tp4g21260, Tp3g04140, Tp6g30470, Tp3g30320, Tp2g12390, Tp7g27640, Tp1g12730, Tp7g00290, Tp3g02710, Tp6g32280, Tp3g15150,
Tp6g40520, Tp3g18080, Tp6g00740, Tp5g07240, Tp4g20020, Tp4g27960, Tp5g33090, Tp6g38190, Tp2g11680, Tp2g22500, Tp2g01480, Tp1g13360, Tp2g04050, Tp2g10310, Tp1g15450, Tp3g08660, Tp6g27270, Tp5g25260, Tp3g03400, Tp2g28320, Tp1g21790, Tp1g26880, Tp1g22380, Tp7g24180, Tp5g34120,
Tp7g36560, Tp3g34100, Tp2g08470, Tp3g10580, Tp7g34900, Tp6g23340, Tp2g11240, Tp3g07040, Tp5g11930, Tp7g28220, Tp4g11390, Tp5g02580, Tp6g36890, Tp7g16540, Tp6g16190, Tp6g25040, Tp2g11920, Tp6g21510
